Pathway: Sulfur relay system - Halopseudomonas sp. SMJS2
KEGG pathway hasm04122
Organism: Halopseudomonas sp. SMJS2 (Prokaryotes > Bacteria > other Gammaproteobacteria > Halopseudomonas)
The steps and any description are KEGG's general ones. This genome's genes are matched to them by orthology.
Class: Genetic Information Processing > Folding, sorting and degradation

[Interactions and regulation (reference wiring, genes placed by orthology)]
- tusA/QAO71_11910 [tusA] activates tusD.

[Genes]
- tusA (QAO71_09875): (GenBank) sulfurtransferase TusA [K04085; EC 2.8.1.-]
- QAO71_11910: sulfurtransferase TusA family protein [K04085; EC 2.8.1.-]
- tusD (QAO71_07745): (GenBank) sulfurtransferase complex subunit TusD [K07235; EC 2.8.1.-]
- mnmA (QAO71_08170): (GenBank) tRNA 2-thiouridine(34) synthase MnmA [K00566; EC 2.8.1.13]
